Lypd2
Organism: Mus musculus (translated from human by orthology)
Evidence: text mining, prediction, high-throughput screens or automatic expansion of pathway diagrams; not curated as such by hand
Identifier: Q9DD23
Protein name: Ly6/PLAUR domain-containing protein 2

Text-mined or predicted regulation:
- Transcription factors without a cited paper, each regulates transcription of Lypd2: Hnf4a, Stat1 [PAZAR, DoRothEA confidence D]